Organism: Manihot esculenta
Source: MapMan bin assignment (MapMan store resource 540)

Genes assigned to this bin (4):
LOC110627740 LOC110628138 LOC110609816 manes.14g108000

MapMan bin: Solute transport > carrier-mediated transport > APC superfamily > APC family > gamma-aminobutyric acid transporter (GABP)
Identifier: 24.2.3.5.3
Parent bin: Solute transport > carrier-mediated transport > APC superfamily > APC family
